EMBL GEMs Paenibacillus antarcticus CECT 5836: Membrane bioenergetics
Organism: Paenibacillus antarcticus CECT 5836
4 reactions and 10 genes.
The model file names no subsystems; reactions are grouped by the subsystem or pathway that their identifiers have in BiGG, VMH, KEGG or MetaCyc, so a group may be only a fragment of its pathway.

1. FMN reductase  NADPH dependent
   FMN + H+ + NADPH => NADP+ + Flavin mononucleotide reduced  (cytosol)
   Genes: WP_068649844.1

2. Menaquinol oxidase  71 protons
   2 H+ [cytosol] + 0.5 O2 [cytosol] + Menaquinol 7 [cytosol] => H2O [cytosol] + 2 H+ [extracellular space] + Menaquinone 7 [cytosol]
   Genes: WP_068647157.1 and WP_068647418.1

3. NADH dehydrogenase  Menaquinone 7  no proton
   H+ + NADH + Menaquinone 7 => NAD+ + Menaquinol 7  (cytosol)
   Genes: WP_068645809.1 or WP_068645814.1 or WP_068647587.1

4. Menauinol oxidase  72 protons
   4 H+ [cytosol] + 0.5 O2 [cytosol] + Menaquinol 7 [cytosol] => H2O [cytosol] + 4 H+ [extracellular space] + Menaquinone 7 [cytosol]
   Genes: WP_068650975.1 and WP_068650976.1 and WP_068650977.1 and WP_068651222.1